AGORA2 Aeromicrobium massiliense JC14: Methionine and cysteine metabolism
Organism: Aeromicrobium massiliense JC14
17 reactions and 13 genes.

reaction | equation | compartment | EC | gene rule | PMID
Adenosylhomocysteinase | S-Adenosyl-L-homocysteine + H2O <=> Adenosine + L-homocysteine | cytosol | 3.3.1.1 | HGAM_RS00140 | -
O-Acetyl-L-homoserine acetate-lyase | O-Acetyl-L-homoserine + Reduced thioredoxin + thiosulfate(2-) <=> Acetate + H+ + L-homocysteine + Sulfite + Oxidized thioredoxin | cytosol | 2.5.1.49 | HGAM_RS04045 | -
Cystathionine Beta-Synthase | L-homocysteine + L-serine => L-cystathionine + H2O | cytosol | 4.2.1.22 | HGAM_RS15660 | -
Cystathionine G-Lyase | L-cystathionine + H2O => 2-Oxobutanoate + L-cysteine + Ammonium | cytosol | 4.4.1.1 | HGAM_RS15655 | -
Cysteine Desulfhydrase | L-cysteine + H2O => Hydrogen sulfide + Ammonium + Pyruvate | cytosol | 4.4.1.1 | HGAM_RS15655 | -
O-acetylhomoserine (thiol)-lyase | O-Acetyl-L-homoserine + Hydrogen sulfide => Acetate + H+ + L-homocysteine | cytosol | 2.5.1.49 | HGAM_RS04045 | -
5-MethyltetrahydrofolateL-homocysteine S-methyltransferase | 5-Methyltetrahydrofolate + L-homocysteine <=> H+ + L-methionine + 5,6,7,8-Tetrahydrofolate | cytosol | 2.1.1.13 | HGAM_RS11750 | -
Methionine Adenosyltransferase | ATP + H2O + L-methionine => S-Adenosyl-L-methionine + phosphate + Diphosphate | cytosol | 2.5.1.6 | HGAM_RS16190 | -
L-methionine-S-oxide reductase, reversible | L-Methionine Sulfoxide + Reduced thioredoxin <=> H2O + L-methionine + Oxidized thioredoxin | cytosol | 1.8.4.13, 1.8.4.14 | HGAM_RS07725 | -
cysteine synthase | O-Acetyl-L-serine + Hydrogen sulfide => Acetate + L-cysteine + H+ | cytosol | 2.5.1.47 | HGAM_RS01670 or HGAM_RS13000 | -
O-Acetyl-L-homoserine succinate-lyase (adding cysteine) | O-Acetyl-L-homoserine + L-cysteine => Acetate + L-cystathionine + H+ | cytosol | 2.5.1.48 | HGAM_RS14255 | -
O-succinylhomoserine lyase reversible | L-cysteine + O-Succinyl-L-homoserine <=> L-cystathionine + H+ + Succinate | cytosol | 4.2.99.9 | HGAM_RS14255 | -
O-succinylhomoserine lyase (H2S), irreversible | Hydrogen sulfide + O-Succinyl-L-homoserine => H+ + L-homocysteine + Succinate | cytosol | 4.2.99.9 | HGAM_RS04045 | -
S-adenosylhomocysteine nucleosidase reversible | S-Adenosyl-L-homocysteine + H2O <=> Adenine + S-Ribosyl-L-homocysteine | cytosol | 3.2.2.9 | HGAM_RS13260 and HGAM_RS13260 | -
homoserine O-trans-acetylase | Acetyl-CoA + L-homoserine <=> O-Acetyl-L-homoserine + CoA | cytosol | 2.3.1.31 | HGAM_RS04040 | -
RE3009C | Phosphoadenosine phosphosulfate + Reduced thioredoxin => 2 H+ + adenosine 3,5-bismonophosphate(4-) + Sulfite + Oxidized thioredoxin | cytosol | - | HGAM_RS12005 and HGAM_RS12005 | -
O-succinylhomoserine lyase (elimination) | H2O + O-Succinyl-L-homoserine => 2-Oxobutanoate + H+ + Ammonium + Succinate | cytosol | - | HGAM_RS14255 | -